A KEGG organism pathway
Organism: Apodemus sylvaticus (European woodmouse) (Eukaryotes > Animals > Mammals > Rodents)
The steps and any description are KEGG's general ones. This genome's genes are matched to them by orthology.

## Interactions and regulation (reference wiring, genes placed by orthology)
- Key: -> activation, -| inhibition, => induced expression, =| repressed expression, --- binding, -+- dissociation, ..> indirect effect, -/- lost interaction, ... state change.
- L-Glutamate -> Grm1; Gria1/Gria2/Gria3
- Grm1 -> 127689275 [GNAQ]
- 127689275 [GNAQ] -> Plcb2 group (Plcb2, Plcb1, Plcb4, Plcb3)
- Plcb2 group -> Diacylglycerol; D-myo-Inositol 1,4,5-trisphosphate
- D-myo-Inositol 1,4,5-trisphosphate -> Itpr1/Itpr2/Itpr3
- Diacylglycerol -> Prkca/Prkcb/Prkcg
- Prkca/Prkcb/Prkcg -/- Trpc3
- Calcium cation -> Ryr1
- Atxn2/Atxn2l/Atxn3 -> Itpr1/Itpr2/Itpr3
- Pdyn -> Grin1 group (Grin1, Grin2a, Grin2b, Grin2c, Grin2d, Grin3a, Grin3b)
- Prkca/Prkcb/Prkcg -| Trpc3
- Sptbn2 -| Grm1
- Atxn3 -| the complex of Psma6 group (Psma6, Psma2, Psma4, Psma8, Psma7, Psma5, Psma1, Psma3, Psmb6, Psmb7, Psmb3, Psmb2, Psmb5, Psmb1, Psmb4, 127668003 [PSMA3], 127686769 [PSMB3]) + Psmc2 group (Psmc2, Psmc1, Psmc4, Psmc6, Psmc3, Psmc5, Psmd2, Psmd1, Psmd3, Psmd9, Psmd12, Psmd11, Psmd6, Psmd7, Psmd13, Psmd4, Psmd14, Psmd8, Adrm1, Sem1, 127667501 [SHFM1]) (indirect effect)
- the complex of Ern1 + Traf2 -> Map3k5
- Map3k5 -> Mapk8/Mapk9/Mapk10
- Atxn1/Atxn1l -| Kat5
- the complex of Kat5 + Rora -/- Itpr1; Atp2a2/Atp2a3/Atp2a1; Trpc3; Slc1a6; Grm1
- Atxn3 -/- Becn1
- Pum1/Pum2 -/- Atxn1/Atxn1l
- Mtor -| Ulk1/Ulk2 (phosphorylation)
- Pik3c3 -> 1-Phosphatidyl-1D-myo-inositol 3-phosphate
- 1-Phosphatidyl-1D-myo-inositol 3-phosphate -> Wipi2/Wipi1
- Atg2b/Atg2a --- Wipi2/Wipi1
- Tbp/Tbpl1/Tbpl2 -/- Xbp1; Myod1
- Tbp/Tbpl1/Tbpl2 -| Rbpjl/Rbpj; Sp1; Gtf2b; Nfya
- Reln -> Vldlr
- Vldlr --- Dab1
- Dab1 -> Pik3cd group (Pik3cd, Pik3ca, Pik3cb, Pik3r1, Pik3r2, Pik3r3)
- Pik3cd group -> Akt2/Akt1/Akt3

## Genes
- Pik3c3 (127663573): phosphatidylinositol 3-kinase [K00914; EC 2.7.1.137]
- Pik3cd (127681686): phosphatidylinositol-4,5-bisphosphate 3-kinase catalytic subunit alpha/beta/delta [K00922; EC 2.7.1.153]
- Pik3ca (127683433): phosphatidylinositol-4,5-bisphosphate 3-kinase catalytic subunit alpha/beta/delta [K00922; EC 2.7.1.153]
- Pik3cb (127689538): phosphatidylinositol-4,5-bisphosphate 3-kinase catalytic subunit alpha/beta/delta [K00922; EC 2.7.1.153]
- Pik3r1 (127667050): phosphoinositide-3-kinase regulatory subunit alpha/beta/delta [K02649]
- Pik3r2 (127668454): phosphoinositide-3-kinase regulatory subunit alpha/beta/delta [K02649]
- Pik3r3 (127681120): phosphoinositide-3-kinase regulatory subunit alpha/beta/delta [K02649]
- Prkca (127693343): classical protein kinase C alpha type [K02677; EC 2.7.11.13]
- Psma1 (127697631): (RefSeq) proteasome subunit alpha type-1 [K02725; EC 3.4.25.1]
- Psma2 (127664784): 20S proteasome subunit alpha 2 [K02726; EC 3.4.25.1]
- 127668003: 20S proteasome subunit alpha 7 [K02727; EC 3.4.25.1]
- Psma3 (127687261): 20S proteasome subunit alpha 7 [K02727; EC 3.4.25.1]
- Psma4 (127689052): 20S proteasome subunit alpha 3 [K02728; EC 3.4.25.1]
- Psma5 (127682803): 20S proteasome subunit alpha 5 [K02729; EC 3.4.25.1]
- Psma6 (127687320): 20S proteasome subunit alpha 1 [K02730; EC 3.4.25.1]
- Psma8 (127664180): 20S proteasome subunit alpha 4 [K02731; EC 3.4.25.1]
- Psma7 (127686365): 20S proteasome subunit alpha 4 [K02731; EC 3.4.25.1]
- Psmb1 (127673871): 20S proteasome subunit beta 6 [K02732; EC 3.4.25.1]
- Psmb2 (127681289): 20S proteasome subunit beta 4 [K02734; EC 3.4.25.1]
- 127686769: 20S proteasome subunit beta 3 [K02735; EC 3.4.25.1]
- Psmb3 (127695605): 20S proteasome subunit beta 3 [K02735; EC 3.4.25.1]
- Psmb4 (127683017): 20S proteasome subunit beta 7 [K02736; EC 3.4.25.1]
- Psmb5 (127691557): 20S proteasome subunit beta 5 [K02737; EC 3.4.25.1]
- Psmb6 (127695069): 20S proteasome subunit beta 1 [K02738; EC 3.4.25.1]
- Psmb7 (127685321): 20S proteasome subunit beta 2 [K02739; EC 3.4.25.1]
- Psmd2 (127665823): 26S proteasome regulatory subunit N1 [K03028]
- Psmd4 (127683007): 26S proteasome regulatory subunit N10 [K03029]
- Psmd14 (127685399): 26S proteasome regulatory subunit N11 [K03030]
- Psmd8 (127672046): 26S proteasome regulatory subunit N12 [K03031]
- Psmd1 (127692185): 26S proteasome regulatory subunit N2 [K03032]
- Psmd3 (127693337): 26S proteasome regulatory subunit N3 [K03033]
- Psmd12 (127694289): 26S proteasome regulatory subunit N5 [K03035]
- Psmd11 (127693841): 26S proteasome regulatory subunit N6 [K03036]
- Psmd6 (127690868): 26S proteasome regulatory subunit N7 [K03037]
- Psmd7 (127671802): 26S proteasome regulatory subunit N8 [K03038]
- Psmd13 (127694482): 26S proteasome regulatory subunit N9 [K03039]
- Psmc2 (127678266): 26S proteasome regulatory subunit T1 [K03061]
- Psmc1 (127687036): 26S proteasome regulatory subunit T2 [K03062]
- Psmc4 (127672605): 26S proteasome regulatory subunit T3 [K03063]
- Psmc6 (127691698): 26S proteasome regulatory subunit T4 [K03064]
- Psmc3 (127685602): 26S proteasome regulatory subunit T5 [K03065]
- Psmc5 (127694953): 26S proteasome regulatory subunit T6 [K03066]
- Tbp (127673602): transcription initiation factor TFIID TATA-box-binding protein [K03120]
- Tbpl1 (127673959): transcription initiation factor TFIID TATA-box-binding protein [K03120]
- Tbpl2 (127684068): transcription initiation factor TFIID TATA-box-binding protein [K03120]
- Gtf2b (127682606): transcription initiation factor TFIIB [K03124]
- Traf2 (127685067): TNF receptor-associated factor 2 [K03173; EC 2.3.2.27]
- Cacna1a (127671541): voltage-dependent calcium channel P/Q type alpha-1A [K04344]
- Map3k5 (127674176): mitogen-activated protein kinase kinase kinase 5 [K04426; EC 2.7.11.25]
- Mapk8 (127690613): mitogen-activated protein kinase 8/9/10 (c-Jun N-terminal kinase) [K04440; EC 2.7.11.24]
- Mapk9 (127693530): mitogen-activated protein kinase 8/9/10 (c-Jun N-terminal kinase) [K04440; EC 2.7.11.24]
- Mapk10 (127696261): mitogen-activated protein kinase 8/9/10 (c-Jun N-terminal kinase) [K04440; EC 2.7.11.24]
- Akt2 (127672764): RAC serine/threonine-protein kinase [K04456; EC 2.7.11.1]
- Akt1 (127686902): RAC serine/threonine-protein kinase [K04456; EC 2.7.11.1]
- Akt3 (127697194): RAC serine/threonine-protein kinase [K04456; EC 2.7.11.1]
- Grm1 (127673678): (RefSeq) metabotropic glutamate receptor 1 isoform X1 [K04603]
- 127689275: guanine nucleotide-binding protein G(q) subunit alpha [K04634]
- Sp1 (127667326): transcription factor Sp1 [K04684]
- Kcnc3 (127669886): potassium voltage-gated channel Shaw-related subfamily C member 3 [K04889]
- Kcnd3 (127682855): potassium voltage-gated channel Shal-related subfamily D member 3 [K04893]
- Itpr1 (127679010): inositol 1,4,5-triphosphate receptor type 1 [K04958]
- Itpr2 (127679408): inositol 1,4,5-triphosphate receptor type 2 [K04959]
- Itpr3 (127670232): inositol 1,4,5-triphosphate receptor type 3 [K04960]
- Ryr1 (127672131): (RefSeq) LOW QUALITY PROTEIN: ryanodine receptor 1 [K04961]
- Trpc3 (127683405): transient receptor potential cation channel subfamily C member 3 [K04966]
- Gria1 (127693974): glutamate receptor 1 [K05197]
- Gria2 (127683236): glutamate receptor 2 [K05198]
- Gria3 (127675176): glutamate receptor 3 [K05199]
- Grin1 (127684083): glutamate receptor ionotropic, NMDA 1 [K05208]
- Grin2a (127693998): glutamate receptor ionotropic, NMDA 2A [K05209]
- Grin2b (127677723): glutamate receptor ionotropic, NMDA 2B [K05210]
- Grin2c (127694166): glutamate receptor ionotropic, NMDA 2C [K05211]
- Grin2d (127668907): glutamate receptor ionotropic, NMDA 2D [K05212]
- Grin3a (127680241): glutamate receptor ionotropic, NMDA 3A [K05213]
- Grin3b (127670717): glutamate receptor ionotropic, NMDA 3B [K05214]
- Slc1a6 (127670845): solute carrier family 1 (high affinity glutamate/aspartate transporter), member 6 [K05617]
- Atp2a2 (127673349): P-type Ca2+ transporter type 2A [K05853; EC 7.2.2.10]
- Atp2a3 (127695463): P-type Ca2+ transporter type 2A [K05853; EC 7.2.2.10]
- Atp2a1 (127696617): P-type Ca2+ transporter type 2A [K05853; EC 7.2.2.10]
- Plcb2 (127685738): phosphatidylinositol phospholipase C, beta [K05858; EC 3.1.4.11]
- Plcb1 (127685966): phosphatidylinositol phospholipase C, beta [K05858; EC 3.1.4.11]
- Plcb4 (127685968): phosphatidylinositol phospholipase C, beta [K05858; EC 3.1.4.11]
- Plcb3 (127691402): phosphatidylinositol phospholipase C, beta [K05858; EC 3.1.4.11]
- Vdac1 (127694546): voltage-dependent anion channel protein 1 [K05862]
- Slc25a4 (127668749): solute carrier family 25 (mitochondrial adenine nucleotide translocator), member 4/5/6/31 [K05863]
- Slc25a5 (127675241): solute carrier family 25 (mitochondrial adenine nucleotide translocator), member 4/5/6/31 [K05863]
- Slc25a31 (127682371): solute carrier family 25 (mitochondrial adenine nucleotide translocator), member 4/5/6/31 [K05863]
- Rbpjl (127686228): recombining binding protein suppressor of hairless [K06053]
- Rbpj (127695948): recombining binding protein suppressor of hairless [K06053]
- Reln (127678263): reelin [K06249; EC 3.4.21.-]
- Adrm1 (127686370): 26S proteasome regulatory subunit N13 [K06691]
- Psmd9 (127672585): 26S proteasome regulatory subunit N4 [K06693]
- Mtor (127681663): serine/threonine-protein kinase mTOR [K07203; EC 2.7.11.1]
- Nfya (127692070): nuclear transcription factor Y, alpha [K08064]
- Ulk2 (127693511): serine/threonine-protein kinase ULK2 [K08269; EC 2.7.11.1]
- Atg13 (127685621): autophagy-related protein 13 [K08331]
- Pik3r4 (127688618): phosphoinositide-3-kinase, regulatory subunit 4 [K08333; EC 2.7.11.1]
- Becn1 (127695545): beclin [K08334]
- Rora (127688865): RAR-related orphan receptor alpha [K08532]
- 127684206: cytochrome c, testis-specific [K08738]
- Ern1 (127695362): serine/threonine-protein kinase/endoribonuclease IRE1 [K08852; EC 2.7.11.1, 3.1.26.-]
- 127671685: AFG3 family protein [K08956; EC 3.4.24.-]
- Afg3l2 (127698083): AFG3 family protein [K08956; EC 3.4.24.-]
- Xbp1 (127695936): X box-binding protein 1 [K09027]
- Myod1 (127668842): myogenic factor 3 [K09064]
- Ppif (127690529): peptidyl-prolyl isomerase F (cyclophilin D) [K09565; EC 5.2.1.8]
- 127667501: 26 proteasome complex subunit DSS1 [K10881]
- Sem1 (127678347): 26 proteasome complex subunit DSS1 [K10881]
- Kat5 (127692257): (RefSeq) histone acetyltransferase KAT5 isoform X1 [K11304; EC 2.3.1.48]
- Atxn3 (127687023): ataxin-3 [K11863; EC 3.4.22.-]
- Nop56 (127685913): nucleolar protein 56 [K14564]
- Vdac2 (127690508): voltage-dependent anion channel protein 2 [K15040]
- Vdac3 (127668596): voltage-dependent anion channel protein 3 [K15041]
- Pdyn (127684572): proenkephalin B (prodynorphin) [K15840]
- Rb1cc1 (127680500): RB1-inducible coiled-coil protein 1 [K17589]
- Twnk (127686956): twinkle mtDNA helicase [K17680; EC 5.6.2.3]
- Atg14 (127691672): beclin 1-associated autophagy-related key regulator [K17889]
- Atg2b (127686973): autophagy-related protein 2 [K17906]
- Atg2a (127691694): autophagy-related protein 2 [K17906]
- Wipi2 (127672422): autophagy-related protein 18 [K17908]
- Wipi1 (127693685): autophagy-related protein 18 [K17908]
- Pum1 (127681361): pumilio RNA-binding family [K17943]
- Pum2 (127687476): pumilio RNA-binding family [K17943]
- Atxn10 (127667664): ataxin-10 [K19323]
- Bean1 (127671656): protein BEAN1 [K19324]
- Prkcb (127696960): classical protein kinase C beta type [K19662; EC 2.7.11.13]
- Prkcg (127667109): classical protein kinase C gamma type [K19663; EC 2.7.11.13]
- Atg101 (127667898): autophagy-related protein 101 [K19730]
- Vldlr (127688808): very low-density lipoprotein receptor [K20053]
- Dab1 (127681010): disabled homolog 1 [K20054]
- Cic (127673269): capicua transcriptional repressor [K20225]
- Mcu (127669469): calcium uniporter protein, mitochondrial [K20858]
- Nrbf2 (127669683): nuclear receptor-binding factor 2 [K21246]
- Ulk1 (127672542): serine/threonine-protein kinase ULK1 [K21357; EC 2.7.11.1]
- Oma1 (127681009): metalloendopeptidase OMA1, mitochondrial [K23010; EC 3.4.24.-]
- Atxn1 (127665173): ataxin-1 [K23616]
- Atxn1l (127671567): ataxin-1 [K23616]
- Atxn2 (127672788): ataxin-2 [K23625]
- Atxn2l (127696439): ataxin-2 [K23625]
- Fgf14 (127691223): fibroblast growth factor 14 [K23920]
- Sptbn2 (127692672): spectrin beta, non-erythrocytic 2 [K23932]

Name of this pathway: Spinocerebellar ataxia - Apodemus sylvaticus (European woodmouse)
KEGG pathway asyl05017
Class: Human Diseases > Neurodegenerative disease
